L-arabinan degradation in Letharia columbiana

Class: Glycan metabolism. Proteins placed by automatic annotation (unreviewed entries).

Other members. Genes: HO173_009296 (A0A8H6L222)
